Organism: Silvibacterium dinghuense. Proteins placed by automatic annotation (unreviewed entries).

Member: N-acetylmuramic acid 6-phosphate etherase (EC 4.2.1.126). Genes: murQ (ESZ00_12840, A0A4Q1SEV4), murQ (ESZ00_08260, A0A4Q1SJK9)
  N-acetyl-D-muramate 6-phosphate + H2O = N-acetyl-D-glucosamine 6-phosphate + (R)-lactate [RHEA:26410]

Pathway: N-acetylmuramate degradation (amino-sugar metabolism) in Silvibacterium dinghuense.
